KDO(2)-lipid A biosynthesis in Swingsia samuiensis

Class: Glycolipid biosynthesis. Proteins placed by automatic annotation (unreviewed entries).

Other members. Genes: acpP (E3D00_09100, A0A4Y6UKV4)
